Organism: Chenopodium quinoa
Source: MapMan bin assignment (PLAZA 5.0)

Receptor (3):
- LOC110693675 (receptor-like protein kinase HSL1)
- LOC110722349 (LRR receptor-like serine/threonine-protein kinase HSL2)
- AUR62031078

MapMan bin: Phytohormone action > signalling peptides > NCRP (non-cysteine-rich-peptide) category > IDL-peptide activity
Identifier: 11.10.1.5
Parent bin: Phytohormone action > signalling peptides > NCRP (non-cysteine-rich-peptide) category
Child terms with annotated genes: Phytohormone action > signalling peptides > NCRP (non-cysteine-rich-peptide) category > IDL-peptide activity > IDA/IDL-peptide receptor (HAESA) (3)
